Organism: Pedobacter hiemivivus. Proteins placed by automatic annotation (unreviewed entries).

Sub-pathway: XMP from IMP
Step 1 of 1: IMP dehydrogenase (EC 1.1.1.205). Genes: guaB (EZ444_23430, A0A4U1GEX7)
  IMP + NAD(+) + H2O = XMP + NADH + H(+) [RHEA:11708]

Pathway: XMP biosynthesis via de novo pathway (purine metabolism) in Pedobacter hiemivivus.
